A KEGG organism pathway
Organism: Methanoculleus bourgensis MAB1 (Prokaryotes > Archaea > Methanobacteriota > Methanoculleus)
Derived from the reference map by orthology, which does not show that the pathway is active here.

[Reaction sequence 1]
(1) CO2 => Formylmethanofuran. Formylmethanofuran + 2 Oxidized ferredoxin + H2O <=> Methanofuran + 2 Reduced ferredoxin + CO2 + 2 H+ (R03015, EC 1.2.7.12). Catalysed by formylmethanofuran dehydrogenase subunit A: fwdA (MMAB1_1585), fwdA (MMAB1_1961), MMAB1_2227; formylmethanofuran dehydrogenase subunit B: MMAB1_0723, fwdB (MMAB1_1584), fwdB (MMAB1_1960), fwdB (MMAB1_2226); formylmethanofuran dehydrogenase subunit C: fwdC (MMAB1_1586), fwdC (MMAB1_1962), fwdC (MMAB1_2229); formylmethanofuran dehydrogenase subunit D: fwdD (MMAB1_1583), fmdC (MMAB1_1958), fwdD (MMAB1_2225); 4Fe-4S ferredoxin: MMAB1_2220; 4Fe-4S ferredoxin: MMAB1_2219; formylmethanofuran dehydrogenase subunit E: fmdE (MMAB1_2915), MMAB1_3127, fwdE (MMAB1_3371).
(2) Formylmethanofuran => 5-Formyl-5,6,7,8-tetrahydromethanopterin. Formylmethanofuran + 5,6,7,8-Tetrahydromethanopterin <=> Methanofuran + 5-Formyl-5,6,7,8-tetrahydromethanopterin (R03390, EC 2.3.1.101). Catalysed by formylmethanofuran--tetrahydromethanopterin N-formyltransferase: ftr (MMAB1_2217).
(3) 5-Formyl-5,6,7,8-tetrahydromethanopterin <=> 5,10-Methenyltetrahydromethanopterin. 5,10-Methenyltetrahydromethanopterin + H2O <=> 5-Formyl-5,6,7,8-tetrahydromethanopterin + H+ (R03464, EC 3.5.4.27). Catalysed by methenyltetrahydromethanopterin cyclohydrolase: mch (MMAB1_2292).
(4) 5,10-Methenyltetrahydromethanopterin => 5,10-Methylenetetrahydromethanopterin. 5,10-Methylenetetrahydromethanopterin + Coenzyme F420 + H+ <=> 5,10-Methenyltetrahydromethanopterin + Reduced coenzyme F420 (R04456, EC 1.5.98.1). Catalysed by methylenetetrahydromethanopterin dehydrogenase: mtd (MMAB1_2159).
(5) 5,10-Methylenetetrahydromethanopterin => 5-Methyl-5,6,7,8-tetrahydromethanopterin. 5,10-Methylenetetrahydromethanopterin + Reduced coenzyme F420 <=> 5-Methyl-5,6,7,8-tetrahydromethanopterin + Coenzyme F420 (R04464, EC 1.5.98.2). Catalysed by 5,10-methylenetetrahydromethanopterin reductase: mer (MMAB1_2155).
(6) 5-Methyl-5,6,7,8-tetrahydromethanopterin + Coenzyme M <=> 2-(Methylthio)ethanesulfonate. 5-Methyl-5,6,7,8-tetrahydromethanopterin + Coenzyme M + 2 Sodium cation(side 1) <=> 5,6,7,8-Tetrahydromethanopterin + 2-(Methylthio)ethanesulfonate + 2 Sodium cation(side 2) (R04347, EC 7.2.1.4). Catalysed by tetrahydromethanopterin S-methyltransferase subunit A: MMAB1_2241, mtrA (MMAB1_2243); tetrahydromethanopterin S-methyltransferase subunit B: MMAB1_2239; tetrahydromethanopterin S-methyltransferase subunit C: mtrC (MMAB1_2238); tetrahydromethanopterin S-methyltransferase subunit D: mtrD (MMAB1_2237); tetrahydromethanopterin S-methyltransferase subunit E: mtrE (MMAB1_2236); tetrahydromethanopterin S-methyltransferase subunit F: mtrF (MMAB1_2242); tetrahydromethanopterin S-methyltransferase subunit H: mtrH (MMAB1_2244).
(7) 2-(Methylthio)ethanesulfonate + Coenzyme B => Methane + Coenzyme M 7-mercaptoheptanoylthreonine-phosphate heterodisulfide. Coenzyme B + 2-(Methylthio)ethanesulfonate <=> Coenzyme M 7-mercaptoheptanoylthreonine-phosphate heterodisulfide + Methane (R04541, EC 2.8.4.1). Catalysed by methyl-coenzyme M reductase alpha subunit: mcrA (MMAB1_1952), mcrA (MMAB1_2235); methyl-coenzyme M reductase beta subunit: MMAB1_1956, mcrB (MMAB1_2231); methyl-coenzyme M reductase gamma subunit: mcrG (MMAB1_1953), mcrG (MMAB1_2234).
(8) Coenzyme M 7-mercaptoheptanoylthreonine-phosphate heterodisulfide => Coenzyme B + Coenzyme M. Coenzyme B + Coenzyme M + 2 Oxidized ferredoxin <=> Coenzyme M 7-mercaptoheptanoylthreonine-phosphate heterodisulfide + 2 Reduced ferredoxin + 2 H+ (R11931, EC 1.8.7.3). Catalysed by heterodisulfide reductase subunit A2: hdrA (MMAB1_0971), hdrA (MMAB1_2223); heterodisulfide reductase subunit B2: hdrB (MMAB1_2222); heterodisulfide reductase subunit C2: hdrC (MMAB1_2221). Alternatively: Coenzyme B + Coenzyme M + 2 Coenzyme F420 + 2 Reduced ferredoxin + 2 H+ <=> Coenzyme M 7-mercaptoheptanoylthreonine-phosphate heterodisulfide + 2 Reduced coenzyme F420 + 2 Oxidized ferredoxin (R11928, EC 1.8.98.4). Catalysed by heterodisulfide reductase subunit A2: hdrA; heterodisulfide reductase subunit B2: hdrB; heterodisulfide reductase subunit C2: hdrC. Alternatively: Coenzyme B + Coenzyme M + 2 Reduced ferredoxin + 2 H+ <=> Coenzyme M 7-mercaptoheptanoylthreonine-phosphate heterodisulfide + 2 Oxidized ferredoxin + 2 Hydrogen (R11943, EC 1.8.98.5). Catalysed by heterodisulfide reductase subunit A2: hdrA; heterodisulfide reductase subunit B2: hdrB; heterodisulfide reductase subunit C2: hdrC; F420-non-reducing hydrogenase large subunit: vhcA (MMAB1_2368); F420-non-reducing hydrogenase iron-sulfur subunit: vhcD (MMAB1_2224); F420-non-reducing hydrogenase small subunit: vhcG (MMAB1_2367). Alternatively: Coenzyme B + Coenzyme M + 2 Reduced ferredoxin + 2 CO2 + 2 H+ <=> Coenzyme M 7-mercaptoheptanoylthreonine-phosphate heterodisulfide + 2 Oxidized ferredoxin + 2 Formate (R11944, EC 1.8.98.6). Catalysed by formate dehydrogenase (coenzyme F420) beta subunit: fdhB (MMAB1_1105), fdhB (MMAB1_1690), fdhB (MMAB1_2913); heterodisulfide reductase subunit A2: hdrA; heterodisulfide reductase subunit B2: hdrB; heterodisulfide reductase subunit C2: hdrC; F420-non-reducing hydrogenase iron-sulfur subunit: vhcD; formate dehydrogenase (coenzyme F420) alpha subunit: fdhA (MMAB1_1106), fdhA (MMAB1_1689), fdhA (MMAB1_2914).

[Reaction sequence 2 (genes listed for only part of it)]
(1) Acetate <=> Acetyl phosphate. Reaction R00315. No gene is listed for this step.
(2) Acetyl phosphate <=> Acetyl-CoA. Reaction R00230. No gene is listed for this step.
  Alternative to steps 1-2: Acetate <=> Acetyl-CoA. ATP + Acetate + CoA <=> AMP + Diphosphate + Acetyl-CoA (R00235, EC 6.2.1.1). Catalysed by acetyl-CoA synthetase: MMAB1_1301, acsA (MMAB1_1666), Acsm (MMAB1_2905).
(3) Acetyl-CoA => 5-Methyl-5,6,7,8-tetrahydromethanopterin. Acetyl-CoA + 5,6,7,8-Tetrahydromethanopterin <=> CoA + 5-Methyl-5,6,7,8-tetrahydromethanopterin + CO (R09096). Catalysed by acetyl-CoA decarbonylase/synthase, CODH/ACS complex subunit beta: MMAB1_3162; acetyl-CoA decarbonylase/synthase, CODH/ACS complex subunit delta: MMAB1_3161; acetyl-CoA decarbonylase/synthase, CODH/ACS complex subunit gamma: acsC (MMAB1_3159).
(4) 5-Methyl-5,6,7,8-tetrahydromethanopterin + Coenzyme M <=> 2-(Methylthio)ethanesulfonate. Reaction R04347 (MMAB1_2241, mtrA, MMAB1_2239, mtrC, mtrD, mtrE, mtrF, mtrH), as in step 6 of reaction sequence 1.
(5) 2-(Methylthio)ethanesulfonate + Coenzyme B => Methane + Coenzyme M 7-mercaptoheptanoylthreonine-phosphate heterodisulfide. Reaction R04541 (mcrA, MMAB1_1956, mcrB, mcrG), as in step 7 of reaction sequence 1.
(6) Coenzyme M 7-mercaptoheptanoylthreonine-phosphate heterodisulfide => Coenzyme B + Coenzyme M. Reaction R11931 (hdrA, hdrB, hdrC), as in step 8 of reaction sequence 1. Alternatively: Reaction R11928 (hdrA, hdrB, hdrC), as in step 8 of reaction sequence 1. Alternatively: Reaction R11943 (hdrA, hdrB, hdrC, vhcA, vhcD, vhcG), as in step 8 of reaction sequence 1. Alternatively: Reaction R11944 (fdhB, hdrA, hdrB, hdrC, vhcD, fdhA), as in step 8 of reaction sequence 1.

[Reaction sequence 3]
(1) 5-Amino-6-(1-D-ribitylamino)uracil => 5-Amino-5-(4-hydroxybenzyl)-6-(D-ribitylimino)-5,6-dihydrouracil. 5-Amino-6-(1-D-ribitylamino)uracil + L-Tyrosine + S-Adenosyl-L-methionine <=> 5-Amino-5-(4-hydroxybenzyl)-6-(D-ribitylimino)-5,6-dihydrouracil + Iminoglycine + L-Methionine + 5'-Deoxyadenosine (R12161, EC 2.5.1.147). Catalysed by 5-amino-6-(D-ribitylamino)uracil---L-tyrosine 4-hydroxyphenyl transferase: cofH (MMAB1_0286), cofH (MMAB1_1902).
(2) 5-Amino-5-(4-hydroxybenzyl)-6-(D-ribitylimino)-5,6-dihydrouracil => 7,8-Didemethyl-8-hydroxy-5-deazariboflavin. 5-Amino-5-(4-hydroxybenzyl)-6-(D-ribitylimino)-5,6-dihydrouracil + S-Adenosyl-L-methionine <=> 7,8-Didemethyl-8-hydroxy-5-deazariboflavin + Ammonia + L-Methionine + 5'-Deoxyadenosine (R12162, EC 4.3.1.32). Catalysed by 7,8-didemethyl-8-hydroxy-5-deazariboflavin synthase: cofG (MMAB1_0691).
(3) New starting compound: (2S)-2-Phospholactate => (2S)-Lactyl-2-diphospho-5'-guanosine. (2S)-2-Phospholactate + GTP <=> (2S)-Lactyl-2-diphospho-5'-guanosine + Diphosphate (R09397, EC 2.7.7.68). Catalysed by 2-phospho-L-lactate/phosphoenolpyruvate guanylyltransferase: cofC (MMAB1_0692).
(4) (2S)-Lactyl-2-diphospho-5'-guanosine + 7,8-Didemethyl-8-hydroxy-5-deazariboflavin => Coenzyme F420-0. 7,8-Didemethyl-8-hydroxy-5-deazariboflavin + (2S)-Lactyl-2-diphospho-5'-guanosine <=> Coenzyme F420-0 + GMP (R09398, EC 2.7.8.28). Catalysed by LPPG:FO 2-phospho-L-lactate transferase: cofD (MMAB1_1720), MMAB1_1721.
(5) Coenzyme F420-0 => Coenzyme F420-1. Coenzyme F420-0 + GTP + L-Glutamate <=> Coenzyme F420-1 + GDP + Orthophosphate (R09399, EC 6.3.2.31). Catalysed by coenzyme F420-0:L-glutamate ligase / coenzyme F420-1:gamma-L-glutamate ligase: cofE (MMAB1_2356).
(6) Coenzyme F420-1 => Coenzyme F420. Coenzyme F420-1 + GTP + L-Glutamate <=> Coenzyme F420 + GDP + Orthophosphate (R09400, EC 6.3.2.34). Catalysed by coenzyme F420-0:L-glutamate ligase / coenzyme F420-1:gamma-L-glutamate ligase: cofE.

[Reaction sequence 4]
(1) 2-Oxoglutarate + Acetyl-CoA => (R)-2-Hydroxybutane-1,2,4-tricarboxylate. Acetyl-CoA + H2O + 2-Oxoglutarate <=> (R)-2-Hydroxybutane-1,2,4-tricarboxylate + CoA (R00271, EC 2.3.3.14). Catalysed by methanogen homocitrate synthase: aksA (MMAB1_2210).
(2) (R)-2-Hydroxybutane-1,2,4-tricarboxylate => (Z)-But-1-ene-1,2,4-tricarboxylate. (R)-2-Hydroxybutane-1,2,4-tricarboxylate <=> (Z)-But-1-ene-1,2,4-tricarboxylate + H2O (R03444, EC 4.2.1.114). Catalysed by methanogen homoaconitase large subunit: leuC (MMAB1_2209).
(3) (Z)-But-1-ene-1,2,4-tricarboxylate => Homoisocitrate. Homoisocitrate <=> (Z)-But-1-ene-1,2,4-tricarboxylate + H2O (R04371, EC 4.2.1.114). Catalysed by methanogen homoaconitase large subunit: leuC.
  Alternative to steps 2-3: (R)-2-Hydroxybutane-1,2,4-tricarboxylate <=> Homoisocitrate (R09720, EC 4.2.1.114). Catalysed by methanogen homoaconitase large subunit: leuC.
(4) Homoisocitrate => 2-Oxoadipate. Homoisocitrate + NAD+ <=> 2-Oxoadipate + CO2 + NADH + H+ (R01934, EC 1.1.1.87). Catalysed by methanogen homoisocitrate dehydrogenase: leuB (MMAB1_2207).
(5) 2-Oxoadipate + Acetyl-CoA => (R)-(Homo)2-citrate. 2-Oxoadipate + Acetyl-CoA + H2O <=> (R)-(Homo)2-citrate + CoA (R08331, EC 2.3.3.-). Catalysed by methanogen homocitrate synthase: aksA.
(6) (R)-(Homo)2-citrate => cis-(Homo)2-aconitate. (R)-(Homo)2-citrate <=> cis-(Homo)2-aconitate + H2O (R10392, EC 4.2.1.114). Catalysed by methanogen homoaconitase large subunit: leuC.
(7) cis-(Homo)2-aconitate => (-)-threo-Iso(homo)2-citrate. cis-(Homo)2-aconitate + H2O <=> (-)-threo-Iso(homo)2-citrate (R10393, EC 4.2.1.114). Catalysed by methanogen homoaconitase large subunit: leuC.
  Alternative to steps 6-7: (R)-(Homo)2-citrate <=> (-)-threo-Iso(homo)2-citrate (R10391, EC 4.2.1.114). Catalysed by methanogen homoaconitase large subunit: leuC.
(8) (-)-threo-Iso(homo)2-citrate => 2-Oxopimelate. (-)-threo-Iso(homo)2-citrate + NAD+ <=> 2-Oxopimelate + CO2 + NADH + H+ (R08214, EC 1.1.1.-). Catalysed by methanogen homoisocitrate dehydrogenase: leuB.
(9) 2-Oxopimelate + Acetyl-CoA => (R)-(Homo)3-citrate. 2-Oxopimelate + Acetyl-CoA + H2O <=> (R)-(Homo)3-citrate + CoA (R08332, EC 2.3.3.-). Catalysed by methanogen homocitrate synthase: aksA.
(10) (R)-(Homo)3-citrate => cis-(Homo)3-aconitate. (R)-(Homo)3-citrate <=> cis-(Homo)3-aconitate + H2O (R10395, EC 4.2.1.114). Catalysed by methanogen homoaconitase large subunit: leuC.
(11) cis-(Homo)3-aconitate => (-)-threo-Iso(homo)3-citrate. cis-(Homo)3-aconitate + H2O <=> (-)-threo-Iso(homo)3-citrate (R10396, EC 4.2.1.114). Catalysed by methanogen homoaconitase large subunit: leuC.
  Alternative to steps 10-11: (R)-(Homo)3-citrate <=> (-)-threo-Iso(homo)3-citrate (R10394, EC 4.2.1.114). Catalysed by methanogen homoaconitase large subunit: leuC.
(12) (-)-threo-Iso(homo)3-citrate => 2-Oxosuberate. (-)-threo-Iso(homo)3-citrate + NAD+ <=> 2-Oxosuberate + CO2 + NADH + H+ (R08215, EC 1.1.1.-). Catalysed by methanogen homoisocitrate dehydrogenase: leuB.

[Reaction sequence 5 (genes listed for only part of it)]
(1) D-Glyceraldehyde 3-phosphate => (5-Formylfuran-3-yl)methyl phosphate. (5-Formylfuran-3-yl)methyl phosphate + Orthophosphate + 2 H2O <=> 2 D-Glyceraldehyde 3-phosphate (R10935, EC 4.2.3.153). Catalysed by (5-formylfuran-3-yl)methyl phosphate synthase: MMAB1_1009.
(2) (5-Formylfuran-3-yl)methyl phosphate => [5-(Aminomethyl)furan-3-yl]methyl phosphate. Reaction R11038. No gene is listed for this step.
(3) [5-(Aminomethyl)furan-3-yl]methyl phosphate => [5-(Aminomethyl)furan-3-yl]methyl diphosphate. [5-(Aminomethyl)furan-3-yl]methyl phosphate + ATP <=> [5-(Aminomethyl)furan-3-yl]methyl diphosphate + ADP (R11039, EC 2.7.4.31). Catalysed by 5-(aminomethyl)-3-furanmethanol phosphate kinase: MMAB1_3449.
(4) New starting compound: L-Tyrosine => Tyramine. L-Tyrosine <=> Tyramine + CO2 (R00736, EC 4.1.1.25). Catalysed by tyrosine decarboxylase / aspartate 1-decarboxylase: mfnA (MMAB1_0678).
(5) Tyramine => gamma-Glutamyltyramine. ATP + Tyramine + L-Glutamate <=> ADP + Orthophosphate + gamma-Glutamyltyramine (R10902, EC 6.3.4.24). Catalysed by tyramine---L-glutamate ligase: MMAB1_1685.
(6) [5-(Aminomethyl)furan-3-yl]methyl diphosphate + gamma-Glutamyltyramine => (4-{4-[2-(gamma-L-Glutamylamino)ethyl]phenoxymethyl}furan-2-yl)methanamine. [5-(Aminomethyl)furan-3-yl]methyl diphosphate + gamma-Glutamyltyramine <=> (4-{4-[2-(gamma-L-Glutamylamino)ethyl]phenoxymethyl}furan-2-yl)methanamine + Diphosphate (R11040, EC 2.5.1.131). Catalysed by (4-(4-[2-(gamma-L-glutamylamino)ethyl]phenoxymethyl)furan-2-yl)methanamine synthase: MMAB1_1686.

[Reaction sequence 6]
(1) D-Ribulose 5-phosphate + Formaldehyde <=> D-arabino-Hex-3-ulose 6-phosphate (R05338, EC 4.1.2.43). Catalysed by bifunctional enzyme Fae/Hps: fae-hps (MMAB1_1386); 3-hexulose-6-phosphate synthase / 6-phospho-3-hexuloisomerase: hpsA (MMAB1_1456).
(2) D-arabino-Hex-3-ulose 6-phosphate <=> D-Fructose 6-phosphate (R05339, EC 5.3.1.27). Catalysed by 6-phospho-3-hexuloisomerase: hps (MMAB1_0908), MMAB1_1494; 3-hexulose-6-phosphate synthase / 6-phospho-3-hexuloisomerase: hpsA.
(3) D-Fructose 6-phosphate => D-Fructose 1,6-bisphosphate. ATP + D-Fructose 6-phosphate <=> ADP + D-Fructose 1,6-bisphosphate (R00756, EC 2.7.1.11). Catalysed by 6-phosphofructokinase 1: MMAB1_2893; ATP-dependent phosphofructokinase / diphosphate-dependent phosphofructokinase: pfkA (MMAB1_2970).
(4) D-Fructose 1,6-bisphosphate <=> D-Glyceraldehyde 3-phosphate. D-Fructose 1,6-bisphosphate <=> Glycerone phosphate + D-Glyceraldehyde 3-phosphate (R01068, EC 4.1.2.13). Catalysed by fructose 1,6-bisphosphate aldolase/phosphatase: MMAB1_1646, MMAB1_1647; fructose-bisphosphate aldolase / 6-deoxy-5-ketofructose 1-phosphate synthase: MMAB1_2969; fructose-bisphosphate aldolase / 2-amino-3,7-dideoxy-D-threo-hept-6-ulosonate synthase: MMAB1_2640, MMAB1_2641.

[Reaction sequence 7]
(1) CO2 <=> CO. CO + H2O + 2 Oxidized ferredoxin <=> CO2 + 2 Reduced ferredoxin + 2 H+ (R07157, EC 1.2.7.4). Catalysed by anaerobic carbon-monoxide dehydrogenase catalytic subunit: cooS (MMAB1_2986).
(2) CO => Acetyl-CoA. Reaction R09096 (MMAB1_3162, MMAB1_3161, acsC), as in step 3 of reaction sequence 2. Alternatively: Acetyl-CoA + Tetrahydrosarcinapterin <=> CoA + 5-Methyl-H4SPT + CO (R10219). Catalysed by acetyl-CoA decarbonylase/synthase, CODH/ACS complex subunit beta: MMAB1_3162; acetyl-CoA decarbonylase/synthase, CODH/ACS complex subunit delta: MMAB1_3161; acetyl-CoA decarbonylase/synthase, CODH/ACS complex subunit gamma: acsC.

[Further reactions]
  Glycine => L-Serine. 5,10-Methylenetetrahydrofolate + Glycine + H2O <=> Tetrahydrofolate + L-Serine (R00945, EC 2.1.2.1). Catalysed by glycine hydroxymethyltransferase: MMAB1_0696, MMAB1_0697.
  2-Phospho-D-glycerate <=> Phosphoenolpyruvate. 2-Phospho-D-glycerate <=> Phosphoenolpyruvate + H2O (R00658, EC 4.2.1.11). Catalysed by enolase 1/2/3: eno (MMAB1_0745).
  Phosphoenolpyruvate => Oxaloacetate. Orthophosphate + Oxaloacetate <=> H2O + Phosphoenolpyruvate + CO2 (R00345, EC 4.1.1.31). Catalysed by phosphoenolpyruvate carboxylase: ppcA (MMAB1_1867).
  Oxaloacetate => (S)-Malate. (S)-Malate + NAD+ <=> Oxaloacetate + NADH + H+ (R00342, EC 1.1.1.37). Catalysed by malate dehydrogenase: mdhA (MMAB1_1116), mdh (MMAB1_3447).
  (2R)-3-Sulfolactate => 3-Sulfopyruvate. (2R)-3-Sulfolactate + NAD+ <=> 3-Sulfopyruvate + NADH + H+ (R07136, EC 1.1.1.37). Catalysed by malate dehydrogenase: mdhA, mdh.
  3-Sulfopyruvate => Sulfoacetaldehyde. 3-Sulfopyruvate <=> Sulfoacetaldehyde + CO2 (R05774, EC 4.1.1.79). Catalysed by sulfopyruvate decarboxylase subunit alpha: MMAB1_0059; sulfopyruvate decarboxylase subunit beta: MMAB1_0060.
  Sulfoacetaldehyde => Coenzyme M. [Protein]-S-sulfanyl-L-cysteine + Sulfoacetaldehyde + 4 Reduced ferredoxin + 4 H+ <=> [Protein]-L-cysteine + Coenzyme M + 4 Oxidized ferredoxin (R09153, EC 2.8.1.17). Catalysed by sulfoacetaldehyde sulfurtransferase: MMAB1_0057.
  D-Fructose 1,6-bisphosphate => D-Fructose 6-phosphate. D-Fructose 1,6-bisphosphate + H2O <=> D-Fructose 6-phosphate + Orthophosphate (R00762, EC 3.1.3.11). Catalysed by fructose 1,6-bisphosphate aldolase/phosphatase: MMAB1_1646, MMAB1_1647.
  3-Phospho-D-glycerate => 3-Phosphonooxypyruvate. 3-Phospho-D-glycerate + NAD+ <=> 3-Phosphonooxypyruvate + NADH + H+ (R01513, EC 1.1.1.95). Catalysed by D-3-phosphoglycerate dehydrogenase / 2-oxoglutarate reductase: serA (MMAB1_0676).
  L-Serine => 5,10-Methylenetetrahydromethanopterin. L-Serine + 5,6,7,8-Tetrahydromethanopterin <=> 5,10-Methylenetetrahydromethanopterin + Glycine + H2O (R09099, EC 2.1.2.1). Catalysed by glycine hydroxymethyltransferase: MMAB1_0696, MMAB1_0697.
  2-Phospho-D-glycerate <=> 3-Phospho-D-glycerate (R01518, EC 5.4.2.11, 5.4.2.12). Catalysed by 2,3-bisphosphoglycerate-dependent phosphoglycerate mutase: gpmA (MMAB1_2888); 2,3-bisphosphoglycerate-independent phosphoglycerate mutase: apgM (MMAB1_0442), apgM (MMAB1_2342).
  Phosphoenolpyruvate => Enolpyruvoyl-2-diphospho-5'-guanosine. Phosphoenolpyruvate + GTP <=> Enolpyruvoyl-2-diphospho-5'-guanosine + Diphosphate (R12646, EC 2.7.7.105). Catalysed by 2-phospho-L-lactate/phosphoenolpyruvate guanylyltransferase: cofC.
  Enolpyruvoyl-2-diphospho-5'-guanosine + 7,8-Didemethyl-8-hydroxy-5-deazariboflavin => Dehydro coenzyme F420-0. Enolpyruvoyl-2-diphospho-5'-guanosine + 7,8-Didemethyl-8-hydroxy-5-deazariboflavin <=> GMP + Dehydro coenzyme F420-0 (R12648, EC 2.7.8.28). Catalysed by LPPG:FO 2-phospho-L-lactate transferase: cofD, MMAB1_1721.
  Formate => CO2. Formate + Coenzyme F420 <=> CO2 + Reduced coenzyme F420 (R10797, EC 1.17.98.3). Catalysed by formate dehydrogenase (coenzyme F420) beta subunit: fdhB; formate dehydrogenase (coenzyme F420) alpha subunit: fdhA.
  Formylmethanofuran => Formate. Formylmethanofuran + H2O <=> Formate + Methanofuran (R08060, EC 1.2.7.12). Catalysed by formylmethanofuran dehydrogenase subunit A: fwdA, MMAB1_2227; formylmethanofuran dehydrogenase subunit B: MMAB1_0723, fwdB; formylmethanofuran dehydrogenase subunit C: fwdC; formylmethanofuran dehydrogenase subunit D: fwdD, fmdC; 4Fe-4S ferredoxin: MMAB1_2220; 4Fe-4S ferredoxin: MMAB1_2219; formylmethanofuran dehydrogenase subunit E: fmdE, MMAB1_3127, fwdE.
  Links Coenzyme M + 5-Methyl-H4SPT and 2-(Methylthio)ethanesulfonate + Tetrahydrosarcinapterin. 5-Methyl-H4SPT + Coenzyme M + 2 Sodium cation(side 1) <=> Tetrahydrosarcinapterin + 2-(Methylthio)ethanesulfonate + 2 Sodium cation(side 2) (R12291, EC 7.2.1.4). Catalysed by tetrahydromethanopterin S-methyltransferase subunit A: MMAB1_2241, mtrA; tetrahydromethanopterin S-methyltransferase subunit B: MMAB1_2239; tetrahydromethanopterin S-methyltransferase subunit C: mtrC; tetrahydromethanopterin S-methyltransferase subunit D: mtrD; tetrahydromethanopterin S-methyltransferase subunit E: mtrE; tetrahydromethanopterin S-methyltransferase subunit F: mtrF; tetrahydromethanopterin S-methyltransferase subunit H: mtrH.
  Acetyl-CoA => Pyruvate. 2 Reduced ferredoxin + Acetyl-CoA + CO2 + 2 H+ <=> 2 Oxidized ferredoxin + Pyruvate + CoA (R01196, EC 1.2.7.1). Catalysed by pyruvate ferredoxin oxidoreductase alpha subunit: porA (MMAB1_0890), MMAB1_1696; pyruvate ferredoxin oxidoreductase beta subunit: porB (MMAB1_0889); pyruvate ferredoxin oxidoreductase delta subunit: porD (MMAB1_0891), porD (MMAB1_1700); pyruvate ferredoxin oxidoreductase gamma subunit: MMAB1_0893, porC (MMAB1_1699).
  Pyruvate => Phosphoenolpyruvate. ATP + Pyruvate + H2O <=> AMP + Phosphoenolpyruvate + Orthophosphate (R00199, EC 2.7.9.2). Catalysed by pyruvate, water dikinase: ppsA (MMAB1_0677), pps (MMAB1_2880).
  Coenzyme F420 => Reduced coenzyme F420. Coenzyme F420 + Hydrogen <=> Reduced coenzyme F420 (R03025, EC 1.12.98.1). Catalysed by coenzyme F420 hydrogenase subunit alpha: MMAB1_1762; coenzyme F420 hydrogenase subunit beta: frhB (MMAB1_1766), MMAB1_2005; coenzyme F420 hydrogenase subunit delta: frhD (MMAB1_1764); coenzyme F420 hydrogenase subunit gamma: frhG (MMAB1_1765).
  5,6,7,8-Tetrahydromethanopterin + Formaldehyde => 5,10-Methylenetetrahydromethanopterin. 5,6,7,8-Tetrahydromethanopterin + Formaldehyde <=> 5,10-Methylenetetrahydromethanopterin + H2O (R08058, EC 4.2.1.147). Catalysed by 5,6,7,8-tetrahydromethanopterin hydro-lyase: faeA (MMAB1_2454); bifunctional enzyme Fae/Hps: fae-hps.

[Other genes on the map]
  MMAB1_2079: conserved protein of unknown function [K00400]
  mcrC (MMAB1_2233): Methyl-coenzyme M reductase operon protein C [K03421]
  MMAB1_1954: Methyl-coenzyme M reductase operon protein D (fragment) [K03422]
  mcrD (MMAB1_2232): Methyl-coenzyme M reductase operon protein D [K03422]

[Compounds on the reference map, across all species]
CO2; Pyruvate; Acetyl-CoA; Acetate; Oxaloacetate; Glycine; Glyoxylate; Formate; L-Serine; Formaldehyde; Phosphoenolpyruvate; L-Tyrosine; D-Fructose 6-phosphate; Tetrahydrofolate; Glycerone phosphate; D-Glyceraldehyde 3-phosphate; Methanol; 5,10-Methylenetetrahydrofolate; (S)-Malate; Hydroxypyruvate; Glycerone; 3-Phospho-D-glycerate; D-Ribulose 5-phosphate; Methylamine; Acetyl phosphate; D-Xylulose 5-phosphate; CO; D-Glycerate; 2-Oxoadipate; D-Fructose 1,6-bisphosphate; Tyramine; Dimethylamine; Trimethylamine; Sulfoacetaldehyde; 2-Phospho-D-glycerate; Methanofuran; Coenzyme F420; Formylmethanofuran; O-Phospho-L-serine; S-Formylglutathione; N-Methyl-L-glutamate; Reduced coenzyme F420; Trimethylamine N-oxide; 5,6,7,8-Tetrahydromethanopterin; 5-Formyl-5,6,7,8-tetrahydromethanopterin; Methane; 3-Phosphonooxypyruvate; Coenzyme M; 2-(Methylthio)ethanesulfonate; 5,10-Methenyltetrahydromethanopterin; L-Malyl-CoA; 5,10-Methylenetetrahydromethanopterin; 5-Methyl-5,6,7,8-tetrahydromethanopterin; Coenzyme B; 5-Amino-6-(1-D-ribitylamino)uracil; Coenzyme M 7-mercaptoheptanoylthreonine-phosphate heterodisulfide; 3-Sulfopyruvate; D-arabino-Hex-3-ulose 6-phosphate; (2R)-O-Phospho-3-sulfolactate; (2R)-3-Sulfolactate; S-(Hydroxymethyl)glutathione; (R)-(Homo)2-citrate; 2-Oxopimelate; 2-Oxosuberate; 7-Oxoheptanoic acid; 7-Mercaptoheptanoic acid; 7-Mercaptoheptanoylthreonine; (-)-threo-Iso(homo)2-citrate; (R)-(Homo)3-citrate; (-)-threo-Iso(homo)3-citrate; 5-Methyl-H4SPT; Tetrahydrosarcinapterin; Coenzyme F420-3; Coenzyme F420-1; Coenzyme F420-0; 7,8-Didemethyl-8-hydroxy-5-deazariboflavin; (2S)-Lactyl-2-diphospho-5'-guanosine; (2S)-2-Phospholactate; cis-(Homo)2-aconitate; cis-(Homo)3-aconitate; gamma-Glutamyltyramine; (5-Formylfuran-3-yl)methyl phosphate; [5-(Aminomethyl)furan-3-yl]methyl phosphate; [5-(Aminomethyl)furan-3-yl]methyl diphosphate; (4-{4-[2-(gamma-L-Glutamylamino)ethyl]phenoxymethyl}furan-2-yl)methanamine; 5-Amino-5-(4-hydroxybenzyl)-6-(D-ribitylimino)-5,6-dihydrouracil; Dehydro coenzyme F420-0; Enolpyruvoyl-2-diphospho-5'-guanosine

This pathway is Methane metabolism - Methanoculleus bourgensis MAB1.
KEGG pathway mema00680
Class: Metabolism > Energy metabolism

Methane is metabolized principally by methanotrophs and methanogens in the global carbon cycle. Methanotrophs consume methane as the only source of carbon, while methanogens produce methane as a metabolic byproduct. Methylotrophs, which are microorganisms that can obtain energy for growth by oxidizing one-carbon compounds, such as methanol and methane, are situated between methanotrophs and methanogens. Methanogens can obtain energy for growth by converting a limited number of substrates to methane under anaerobic conditions. Three types of methanogenic pathways are known: CO2 to methane, methanol to methane, and acetate to methane. Methanogens use 2-mercaptoethanesulfonate (CoM; coenzyme M) as the terminal methyl carrier in methanogenesis and have four enzymes for CoM biosynthesis. Coenzyme B-Coenzyme M heterodisulfide reductase (Hdr), requiring for the final reaction steps of methanogenic pathway, is divided into two types: cytoplasmic HdrABC in most methanogens and membrane-bound HdrED in Methanosarcina species. In methanotrophs and methyltrophs methane is oxidized to form formaldehyde, which is at the diverging point for further oxidation to CO2 for energy source and assimilation for biosynthesis. There are three pathways that convert formaldehyde to C2 or C3 compounds: serine pathway, ribulose monophosphate pathway, and xylulose monophosphate pathway. The first two pathways are found in prokaryotes and the third is found in yeast. As a special case of methylotrophs, various amines can be used as carbon sources in trimethylamine metabolism.

[Modules complete in this genome]
  Methanogenesis, acetate => methane (M00357)
  F420 biosynthesis, archaea (M00378)
  Methanogenesis, CO2 => methane (M00567)

[Related pathways]
  Glycolysis / Gluconeogenesis; Pentose phosphate pathway; Glycine, serine and threonine metabolism; Lysine biosynthesis; Glyoxylate and dicarboxylate metabolism; Other carbon fixation pathways; Riboflavin metabolism; Folate biosynthesis; Nitrogen metabolism; Sulfur metabolism
